Pathway: Galactose metabolism - Hydra vulgaris (swiftwater hydra)
KEGG pathway hmg00052
Organism: Hydra vulgaris (swiftwater hydra) (Eukaryotes > Animals > other Eumetazoa > Cnidarians)
Derived from the reference map by orthology, which does not show that the pathway is active here.
Class: Metabolism > Carbohydrate metabolism

## Galactose degradation, Leloir pathway, galactose => alpha-D-glucose-1P (module M00632, partly present)
1) D-Galactose <=> alpha-D-Galactose (R10619, EC 5.1.3.3). Catalysed by aldose 1-epimerase: LOC100199208 (100199208).
2) alpha-D-Galactose => alpha-D-Galactose 1-phosphate. Reaction R01092. No gene is listed for this step.
3) alpha-D-Galactose 1-phosphate + UDP-glucose <=> UDP-alpha-D-galactose + D-Glucose 1-phosphate. UDP-glucose + alpha-D-Galactose 1-phosphate <=> D-Glucose 1-phosphate + UDP-alpha-D-galactose (R00955, EC 2.7.7.12). Catalysed by UDPglucose--hexose-1-phosphate uridylyltransferase: LOC100212486 (100212486).
4) UDP-alpha-D-galactose <=> UDP-glucose. UDP-glucose <=> UDP-alpha-D-galactose (R00291, EC 5.1.3.2). Catalysed by UDP-glucose 4-epimerase: LOC100197888 (100197888).

## Further reactions
* D-Tagatose 6-phosphate <=> D-Tagatose 1,6-bisphosphate. D-Tagatose 6-phosphate + ATP <=> D-Tagatose 1,6-bisphosphate + ADP (R03236, EC 2.7.1.11). Catalysed by 6-phosphofructokinase 1: LOC100202884 (100202884).
* D-Tagatose 6-phosphate <=> D-Tagatose 1,6-bisphosphate. CTP + D-Tagatose 6-phosphate <=> CDP + D-Tagatose 1,6-bisphosphate (R03237, EC 2.7.1.11). Catalysed by 6-phosphofructokinase 1: LOC100202884.
* D-Tagatose 6-phosphate <=> D-Tagatose 1,6-bisphosphate. UTP + D-Tagatose 6-phosphate <=> UDP + D-Tagatose 1,6-bisphosphate (R03238, EC 2.7.1.11). Catalysed by 6-phosphofructokinase 1: LOC100202884.
* D-Tagatose 6-phosphate <=> D-Tagatose 1,6-bisphosphate. ITP + D-Tagatose 6-phosphate <=> IDP + D-Tagatose 1,6-bisphosphate (R03239, EC 2.7.1.11). Catalysed by 6-phosphofructokinase 1: LOC100202884.
* Lactose => alpha-D-Glucose + D-Galactose. Lactose + H2O <=> alpha-D-Glucose + D-Galactose (R01678, EC 3.2.1.23). Catalysed by beta-galactosidase: LOC100197858 (100197858), LOC100206696 (100206696).
* alpha-D-Glucose <=> alpha-D-Glucose 6-phosphate. ATP + alpha-D-Glucose <=> ADP + alpha-D-Glucose 6-phosphate (R01786, EC 2.7.1.1). Catalysed by hexokinase: LOC100212254 (100212254).
* alpha-D-Glucose 6-phosphate <=> alpha-D-Glucose. alpha-D-Glucose 6-phosphate + H2O <=> alpha-D-Glucose + Orthophosphate (R01788, EC 3.1.3.9). Catalysed by glucose-6-phosphatase: LOC100205966 (100205966).
* Sucrose => D-Glucose + D-Fructose. Sucrose + H2O <=> D-Fructose + D-Glucose (R00801, EC 3.2.1.20). Catalysed by maltase-glucoamylase: LOC100205877 (100205877); lysosomal alpha-glucosidase: LOC100200677 (100200677), LOC100211827 (100211827).
* D-Glucose 1-phosphate <=> UDP-glucose. UTP + D-Glucose 1-phosphate <=> Diphosphate + UDP-glucose (R00289, EC 2.7.7.9). Catalysed by UTP--glucose-1-phosphate uridylyltransferase: LOC100198937 (100198937).
* D-Glucose 1-phosphate <=> alpha-D-Glucose 6-phosphate (R00959, EC 5.4.2.2). Catalysed by phosphoglucomutase: LOC100214271 (100214271); phosphoglucomutase / phosphopentomutase: LOC100199039 (100199039), LOC100209776 (100209776).
